EMBL GEMs Chryseobacterium palustre DSM 21579: 4 hydroxyphenylacetate catabolism
Organism: Chryseobacterium palustre DSM 21579
4 reactions and 1 gene.
The model file names no subsystems; reactions are grouped by the subsystem or pathway that their identifiers have in BiGG, VMH, KEGG or MetaCyc, so a group may be only a fragment of its pathway.

- FADH2 + O2 + 4-Hydroxyphenylacetate → FAD + H2O + 3-4-Dihydroxyphenylacetate in the cytosol. 4 hydroxyphenylacetate 3 monooxygenase FADH2 (EC 1.14.14.9), no gene assigned.
- O2 + 3-4-Dihydroxyphenylacetate → H+ + 2-Hydroxy-5-carboxymethylmuconate-Semialdehyde in the cytosol. 3 4 dihydroxyphenylacetate 2 3 dioxygenase (EC 1.13.11.15), no gene assigned.
- 5-Carboxymethyl-2-hydroxymuconate → 5-Carboxy-2-oxohept-3-enedioate in the cytosol. 5 carboxymethyl 2 hydroxymuconate delta isomerase (EC 5.3.3.10), no gene assigned.
- H+ + 5-Carboxy-2-oxohept-3-enedioate → CO2 + 2-Hydroxyhepta-2-4-dienedioate in the cytosol. 5 carboxy 2 oxohept 3 enedioate decarboxylation, encoded by WP_027377198.1.